NAD biosynthesis in Hymenobacter swuensis DY53

Genome GCF_000576555.1 (Bacteroidota); 6 of 9 orthologous groups present.

- NadC, Nicotinate-nucleotide pyrophosphorylase (COG0157; EC 2.4.2.19): HSW_RS01585 (WP_044000555.1, 284 aa)
  nicotinate beta-D-ribonucleotide + CO2 + diphosphate = quinolinate + 5-phospho-alpha-D-ribose 1-diphosphate + 2 H(+)
- PncB, Nicotinate phosphoribosyltransferase (COG1488; EC 6.3.4.21): HSW_RS19820 (WP_044003449.1, 495 aa)
  5-phospho-alpha-D-ribose 1-diphosphate + nicotinate + ATP + H2O = nicotinate beta-D-ribonucleotide + ADP + phosphate + diphosphate
- NadD, Nicotinate mononucleotide adenylyltransferase (COG1057; EC 2.7.7.18): HSW_RS18925 (WP_052346615.1, 201 aa)
  nicotinate beta-D-ribonucleotide + ATP + H(+) = deamido-NAD(+) + diphosphate
- NadE, NAD+ synthase (COG0171; EC 6.3.1.5): HSW_RS05080 (WP_044001084.1, 644 aa)
  deamido-NAD(+) + NH4(+) + ATP = AMP + diphosphate + NAD(+) + H(+)
- PncC, Nicotinamide mononucleotide deamidase (COG1546; EC 3.5.1.42): HSW_RS06085 (WP_044001237.1, 166 aa), HSW_RS10565 (WP_044001897.1, 417 aa)
  beta-nicotinamide D-ribonucleotide + H2O = nicotinate beta-D-ribonucleotide + NH4(+)
- NadR3, Ribosylnicotinamide kinase (COG3172; EC 2.7.1.22): HSW_RS18190 (WP_044003158.1, 185 aa)
  beta-nicotinamide D-riboside + ATP = beta-nicotinamide D-ribonucleotide + ADP + H(+)
Not found in this genome: NadB (COG0029), NadA (COG0379), NadR (COG1056)
